Organism: Halomonas beimenensis. Proteins placed by automatic annotation (unreviewed entries).

Sub-pathway: 1-deoxy-D-xylulose 5-phosphate from D-glyceraldehyde 3-phosphate and pyruvate
Step 1 of 1: 1-deoxy-D-xylulose-5-phosphate synthase (EC 2.2.1.7). Genes: dxs (BEI_0054, A0A291P2D7)
  D-glyceraldehyde 3-phosphate + pyruvate + H(+) = 1-deoxy-D-xylulose 5-phosphate + CO2 [RHEA:12605]

Pathway: 1-deoxy-D-xylulose 5-phosphate biosynthesis (metabolic intermediate biosynthesis) in Halomonas beimenensis.
